Organism: Dromaius novaehollandiae. Proteins placed by automatic annotation (unreviewed entries).

Member: diacylglycerol kinase (ATP) (EC 2.7.1.107). Genes: ENSDNVG00000013545.1 (A0A8C4K823), DGKD (A0A8C4KQZ6), DGKK (A0A8C4P2Q0)
  a 1,2-diacyl-sn-glycerol + ATP = a 1,2-diacyl-sn-glycero-3-phosphate + ADP + H(+) [RHEA:10272]
  1,2-di-(9Z-octadecenoyl)-sn-glycerol + ATP = 1,2-di-(9Z-octadecenoyl)-sn-glycero-3-phosphate + ADP + H(+) [RHEA:40327]
Member: diacylglycerol kinase (ATP) (EC 2.7.1.107); ceramide kinase (EC 2.7.1.138); acylglycerol kinase (EC 2.7.1.94). Genes: AGK (A0A8C4JWQ9)
  a 1,2-diacyl-sn-glycerol + ATP = a 1,2-diacyl-sn-glycero-3-phosphate + ADP + H(+) [RHEA:10272]
  1,2-di-(9Z-octadecenoyl)-sn-glycerol + ATP = 1,2-di-(9Z-octadecenoyl)-sn-glycero-3-phosphate + ADP + H(+) [RHEA:40327]
  a 2-acylglycerol + ATP = a 2-acyl-sn-glycerol 3-phosphate + ADP + H(+) [RHEA:39847]
  1-(9Z-octadecenoyl)-sn-glycerol + ATP = 1-(9Z-octadecenoyl)-sn-glycero-3-phosphate + ADP + H(+) [RHEA:41079]
  1-hexadecanoyl-sn-glycerol + ATP = 1-hexadecanoyl-sn-glycero-3-phosphate + ADP + H(+) [RHEA:43308]
  N-(hexanoyl)sphing-4-enine + ATP = N-hexanoylsphing-4-enine 1-phosphate + ADP + H(+) [RHEA:43312]
  2-(5Z,8Z,11Z,14Z-eicosatetraenoyl)-glycerol + ATP = 2-(5Z,8Z,11Z,14Z-eicosatetraenoyl)-sn-glycero-3-phosphate + ADP + H(+) [RHEA:43316]
  an N-acylsphing-4-enine + ATP = an N-acylsphing-4-enine 1-phosphate + ADP + H(+) [RHEA:17929]
  a 1-acyl-sn-glycerol + ATP = a 1-acyl-sn-glycero-3-phosphate + ADP + H(+) [RHEA:33747]
  1-(5Z,8Z,11Z,14Z-eicosatetraenoyl)-sn-glycerol + ATP = 1-(5Z,8Z,11Z,14Z-eicosatetraenoyl)-sn-glycero-3-phosphate + ADP + H(+) [RHEA:43328]
  a monoacylglycerol + ATP = a monoacyl-sn-glycero-3-phosphate + ADP + H(+) [RHEA:19293]
Member: diacylglycerol kinase (ATP) (EC 2.7.1.107). Genes: DGKZ (A0A8C4JYZ7), ENSDNVG00000010462.1 (A0A8C4JZB8)
  a 1,2-diacyl-sn-glycerol + ATP = a 1,2-diacyl-sn-glycero-3-phosphate + ADP + H(+) [RHEA:10272]
  1,2-di-(9Z-octadecenoyl)-sn-glycerol + ATP = 1,2-di-(9Z-octadecenoyl)-sn-glycero-3-phosphate + ADP + H(+) [RHEA:40327]
  1-octadecanoyl-2-(5Z,8Z,11Z,14Z-eicosatetraenoyl)-sn-glycerol + ATP = 1-octadecanoyl-2-(5Z,8Z,11Z,14Z-eicosatetraenoyl)-sn-glycero-3-phosphate + ADP + H(+) [RHEA:40323]
Member: diacylglycerol kinase (ATP) (EC 2.7.1.107); alkylglycerol kinase (EC 2.7.1.93). Genes: DGKQ (A0A8C4JJP6)
  a 1,2-diacyl-sn-glycerol + ATP = a 1,2-diacyl-sn-glycero-3-phosphate + ADP + H(+) [RHEA:10272]
  1,2-di-(9Z-octadecenoyl)-sn-glycerol + ATP = 1,2-di-(9Z-octadecenoyl)-sn-glycero-3-phosphate + ADP + H(+) [RHEA:40327]
  1-octadecanoyl-2-(5Z,8Z,11Z,14Z-eicosatetraenoyl)-sn-glycerol + ATP = 1-octadecanoyl-2-(5Z,8Z,11Z,14Z-eicosatetraenoyl)-sn-glycero-3-phosphate + ADP + H(+) [RHEA:40323]
  1-O-hexadecyl-sn-glycerol + ATP = 1-O-hexadecyl-sn-glycero-3-phosphate + ADP + H(+) [RHEA:41672]
  1-O-hexadecyl-2-acetyl-sn-glycerol + ATP = 1-O-hexadecyl-2-acetyl-sn-glycero-3-phosphate + ADP + H(+) [RHEA:41676]
  a 1-O-alkyl-sn-glycerol + ATP = a 1-O-alkyl-sn-glycero-3-phosphate + ADP + H(+) [RHEA:16937]
  1-O-alkyl-2-acyl-sn-glycerol + ATP = 1-O-alkyl-2-acyl-sn-glycero-3-phosphate + ADP + H(+) [RHEA:44072]
Member: diacylglycerol kinase (ATP) (EC 2.7.1.107). Genes: DGKB (A0A8C4KHE3)
  a 1,2-diacyl-sn-glycerol + ATP = a 1,2-diacyl-sn-glycero-3-phosphate + ADP + H(+) [RHEA:10272]
  1,2-di-(9Z-octadecenoyl)-sn-glycerol + ATP = 1,2-di-(9Z-octadecenoyl)-sn-glycero-3-phosphate + ADP + H(+) [RHEA:40327]
  1-octadecanoyl-2-(5Z,8Z,11Z,14Z-eicosatetraenoyl)-sn-glycerol + ATP = 1-octadecanoyl-2-(5Z,8Z,11Z,14Z-eicosatetraenoyl)-sn-glycero-3-phosphate + ADP + H(+) [RHEA:40323]
  1,2-didecanoyl-sn-glycerol + ATP = 1,2-didecanoyl-sn-glycero-3-phosphate + ADP + H(+) [RHEA:43428]
Member: diacylglycerol kinase (ATP) (EC 2.7.1.107); alkylglycerol kinase (EC 2.7.1.93). Genes: DGKZ (A0A8C4JW25)
  a 1,2-diacyl-sn-glycerol + ATP = a 1,2-diacyl-sn-glycero-3-phosphate + ADP + H(+) [RHEA:10272]
  1,2-di-(9Z-octadecenoyl)-sn-glycerol + ATP = 1,2-di-(9Z-octadecenoyl)-sn-glycero-3-phosphate + ADP + H(+) [RHEA:40327]
  1-octadecanoyl-2-(5Z,8Z,11Z,14Z-eicosatetraenoyl)-sn-glycerol + ATP = 1-octadecanoyl-2-(5Z,8Z,11Z,14Z-eicosatetraenoyl)-sn-glycero-3-phosphate + ADP + H(+) [RHEA:40323]
  1,2-didecanoyl-sn-glycerol + ATP = 1,2-didecanoyl-sn-glycero-3-phosphate + ADP + H(+) [RHEA:43428]
  1-O-hexadecyl-2-acetyl-sn-glycerol + ATP = 1-O-hexadecyl-2-acetyl-sn-glycero-3-phosphate + ADP + H(+) [RHEA:41676]
  1-O-hexadecyl-sn-glycerol + ATP = 1-O-hexadecyl-sn-glycero-3-phosphate + ADP + H(+) [RHEA:41672]
  a 1-O-alkyl-sn-glycerol + ATP = a 1-O-alkyl-sn-glycero-3-phosphate + ADP + H(+) [RHEA:16937]
  1-O-alkyl-2-acyl-sn-glycerol + ATP = 1-O-alkyl-2-acyl-sn-glycero-3-phosphate + ADP + H(+) [RHEA:44072]
  1-O-hexadecyl-2-(9Z-octadecenoyl)-sn-glycerol + ATP = 1-O-hexadecyl-2-(9Z-octadecenoyl)-sn-glycero-3-phosphate + ADP + H(+) [RHEA:40407]
  1-O-hexadecyl-2-(5Z,8Z,11Z,14Z-eicosatetraenoyl)-sn-glycerol + ATP = 1-O-hexadecyl-2-(5Z,8Z,11Z,14Z-eicosatetraenoyl)-sn-glycero-3-phosphate + ADP + H(+) [RHEA:40403]
  1-hexadecanoyl-2-(9Z-octadecenoyl)-sn-glycerol + ATP = 1-hexadecanoyl-2-(9Z-octadecenoyl)-sn-glycero-3-phosphate + ADP + H(+) [RHEA:43416]
  1-eicosanoyl-2-(5Z,8Z,11Z,14Z)-eicosatetraenoyl-sn-glycerol + ATP = 1-eicosanoyl-2-(5Z,8Z,11Z,14Z)-eicosatetraenoyl-sn-glycero-3-phosphate + ADP + H(+) [RHEA:40331]
  1,2-di-(5Z,8Z,11Z,14Z)-eicosatetraenoyl-sn-glycerol + ATP = 1,2-di-(5Z,8Z,11Z,14Z)-eicosatetraenoyl-sn-glycero-3-phosphate + ADP + H(+) [RHEA:40351]
  1-hexadecanoyl-2-(5Z,8Z,11Z,14Z-eicosatetraenoyl)-sn-glycerol + ATP = 1-hexadecanoyl-2-(5Z,8Z,11Z,14Z-eicosatetraenoyl)-sn-glycero-3-phosphate + ADP + H(+) [RHEA:40335]
  1-(9Z-octadecenoyl)-2-hexadecanoyl-sn-glycerol + ATP = 1-(9Z)-octadecenoyl-2-hexadecanoyl-sn-glycero-3-phosphate + ADP + H(+) [RHEA:43420]
  1-octadecanoyl-2-(9Z-octadecenoyl)-sn-glycerol + ATP = 1-octadecanoyl-2-(9Z-octadecenoyl)-sn-glycero-3-phosphate + ADP + H(+) [RHEA:43424]
  1,2-ditetradecanoyl-sn-glycerol + ATP = 1,2-ditetradecanoyl-sn-glycero-3-phosphate + ADP + H(+) [RHEA:43444]
  1-octadecanoyl-2-(4Z,7Z,10Z,13Z,16Z,19Z-docosahexaenoyl)-sn-glycerol + ATP = 1-octadecanoyl-2-(4Z,7Z,10Z,13Z,16Z,19Z-docosahexaenoyl)-sn-glycero-3-phosphate + ADP + H(+) [RHEA:40359]
Member: diacylglycerol kinase (ATP) (EC 2.7.1.107); ceramide kinase (EC 2.7.1.138); acylglycerol kinase (EC 2.7.1.94). Genes: AGK (A0A8C4JYN4)
  a 1,2-diacyl-sn-glycerol + ATP = a 1,2-diacyl-sn-glycero-3-phosphate + ADP + H(+) [RHEA:10272]
  1,2-di-(9Z-octadecenoyl)-sn-glycerol + ATP = 1,2-di-(9Z-octadecenoyl)-sn-glycero-3-phosphate + ADP + H(+) [RHEA:40327]
  1-hexadecanoyl-sn-glycerol + ATP = 1-hexadecanoyl-sn-glycero-3-phosphate + ADP + H(+) [RHEA:43308]
  N-(hexanoyl)sphing-4-enine + ATP = N-hexanoylsphing-4-enine 1-phosphate + ADP + H(+) [RHEA:43312]
  2-(5Z,8Z,11Z,14Z-eicosatetraenoyl)-glycerol + ATP = 2-(5Z,8Z,11Z,14Z-eicosatetraenoyl)-sn-glycero-3-phosphate + ADP + H(+) [RHEA:43316]
  1-(9Z-octadecenoyl)-sn-glycerol + ATP = 1-(9Z-octadecenoyl)-sn-glycero-3-phosphate + ADP + H(+) [RHEA:41079]
  an N-acylsphing-4-enine + ATP = an N-acylsphing-4-enine 1-phosphate + ADP + H(+) [RHEA:17929]
  a 2-acylglycerol + ATP = a 2-acyl-sn-glycerol 3-phosphate + ADP + H(+) [RHEA:39847]
  a monoacylglycerol + ATP = a monoacyl-sn-glycero-3-phosphate + ADP + H(+) [RHEA:19293]
  a 1-acyl-sn-glycerol + ATP = a 1-acyl-sn-glycero-3-phosphate + ADP + H(+) [RHEA:33747]
  1-(5Z,8Z,11Z,14Z-eicosatetraenoyl)-sn-glycerol + ATP = 1-(5Z,8Z,11Z,14Z-eicosatetraenoyl)-sn-glycero-3-phosphate + ADP + H(+) [RHEA:43328]
Member: diacylglycerol kinase (ATP) (EC 2.7.1.107). Genes: ENSDNVG00000013545.1 (A0A8C4KBY6)
  1,2-di-(9Z-octadecenoyl)-sn-glycerol + ATP = 1,2-di-(9Z-octadecenoyl)-sn-glycero-3-phosphate + ADP + H(+) [RHEA:40327]
  a 1,2-diacyl-sn-glycerol + ATP = a 1,2-diacyl-sn-glycero-3-phosphate + ADP + H(+) [RHEA:10272]
Member: diacylglycerol kinase (ATP) (EC 2.7.1.107). Genes: DGKZ (A0A8C4JWD5), ENSDNVG00000010462.1 (A0A8C4K2C7)
  1,2-di-(9Z-octadecenoyl)-sn-glycerol + ATP = 1,2-di-(9Z-octadecenoyl)-sn-glycero-3-phosphate + ADP + H(+) [RHEA:40327]
  a 1,2-diacyl-sn-glycerol + ATP = a 1,2-diacyl-sn-glycero-3-phosphate + ADP + H(+) [RHEA:10272]
  1-octadecanoyl-2-(5Z,8Z,11Z,14Z-eicosatetraenoyl)-sn-glycerol + ATP = 1-octadecanoyl-2-(5Z,8Z,11Z,14Z-eicosatetraenoyl)-sn-glycero-3-phosphate + ADP + H(+) [RHEA:40323]
Member: diacylglycerol kinase (ATP) (EC 2.7.1.107). Genes: DGKB (A0A8C4KFK2), DGKG (A0A8C4PE16)
  1,2-di-(9Z-octadecenoyl)-sn-glycerol + ATP = 1,2-di-(9Z-octadecenoyl)-sn-glycero-3-phosphate + ADP + H(+) [RHEA:40327]
  a 1,2-diacyl-sn-glycerol + ATP = a 1,2-diacyl-sn-glycero-3-phosphate + ADP + H(+) [RHEA:10272]
  1-octadecanoyl-2-(5Z,8Z,11Z,14Z-eicosatetraenoyl)-sn-glycerol + ATP = 1-octadecanoyl-2-(5Z,8Z,11Z,14Z-eicosatetraenoyl)-sn-glycero-3-phosphate + ADP + H(+) [RHEA:40323]
  1,2-didecanoyl-sn-glycerol + ATP = 1,2-didecanoyl-sn-glycero-3-phosphate + ADP + H(+) [RHEA:43428]
Member: diacylglycerol kinase (ATP) (EC 2.7.1.107); alkylglycerol kinase (EC 2.7.1.93). Genes: DGKZ (A0A8C4JXQ8)
  1,2-di-(9Z-octadecenoyl)-sn-glycerol + ATP = 1,2-di-(9Z-octadecenoyl)-sn-glycero-3-phosphate + ADP + H(+) [RHEA:40327]
  a 1,2-diacyl-sn-glycerol + ATP = a 1,2-diacyl-sn-glycero-3-phosphate + ADP + H(+) [RHEA:10272]
  1-octadecanoyl-2-(5Z,8Z,11Z,14Z-eicosatetraenoyl)-sn-glycerol + ATP = 1-octadecanoyl-2-(5Z,8Z,11Z,14Z-eicosatetraenoyl)-sn-glycero-3-phosphate + ADP + H(+) [RHEA:40323]
  1,2-didecanoyl-sn-glycerol + ATP = 1,2-didecanoyl-sn-glycero-3-phosphate + ADP + H(+) [RHEA:43428]
  1-O-hexadecyl-sn-glycerol + ATP = 1-O-hexadecyl-sn-glycero-3-phosphate + ADP + H(+) [RHEA:41672]
  a 1-O-alkyl-sn-glycerol + ATP = a 1-O-alkyl-sn-glycero-3-phosphate + ADP + H(+) [RHEA:16937]
  1-O-hexadecyl-2-acetyl-sn-glycerol + ATP = 1-O-hexadecyl-2-acetyl-sn-glycero-3-phosphate + ADP + H(+) [RHEA:41676]
  1-O-alkyl-2-acyl-sn-glycerol + ATP = 1-O-alkyl-2-acyl-sn-glycero-3-phosphate + ADP + H(+) [RHEA:44072]
  1-O-hexadecyl-2-(9Z-octadecenoyl)-sn-glycerol + ATP = 1-O-hexadecyl-2-(9Z-octadecenoyl)-sn-glycero-3-phosphate + ADP + H(+) [RHEA:40407]
  1-O-hexadecyl-2-(5Z,8Z,11Z,14Z-eicosatetraenoyl)-sn-glycerol + ATP = 1-O-hexadecyl-2-(5Z,8Z,11Z,14Z-eicosatetraenoyl)-sn-glycero-3-phosphate + ADP + H(+) [RHEA:40403]
  1-hexadecanoyl-2-(9Z-octadecenoyl)-sn-glycerol + ATP = 1-hexadecanoyl-2-(9Z-octadecenoyl)-sn-glycero-3-phosphate + ADP + H(+) [RHEA:43416]
  1,2-di-(5Z,8Z,11Z,14Z)-eicosatetraenoyl-sn-glycerol + ATP = 1,2-di-(5Z,8Z,11Z,14Z)-eicosatetraenoyl-sn-glycero-3-phosphate + ADP + H(+) [RHEA:40351]
  1-eicosanoyl-2-(5Z,8Z,11Z,14Z)-eicosatetraenoyl-sn-glycerol + ATP = 1-eicosanoyl-2-(5Z,8Z,11Z,14Z)-eicosatetraenoyl-sn-glycero-3-phosphate + ADP + H(+) [RHEA:40331]
  1-hexadecanoyl-2-(5Z,8Z,11Z,14Z-eicosatetraenoyl)-sn-glycerol + ATP = 1-hexadecanoyl-2-(5Z,8Z,11Z,14Z-eicosatetraenoyl)-sn-glycero-3-phosphate + ADP + H(+) [RHEA:40335]
  1,2-ditetradecanoyl-sn-glycerol + ATP = 1,2-ditetradecanoyl-sn-glycero-3-phosphate + ADP + H(+) [RHEA:43444]
  1-(9Z-octadecenoyl)-2-hexadecanoyl-sn-glycerol + ATP = 1-(9Z)-octadecenoyl-2-hexadecanoyl-sn-glycero-3-phosphate + ADP + H(+) [RHEA:43420]
  1-octadecanoyl-2-(4Z,7Z,10Z,13Z,16Z,19Z-docosahexaenoyl)-sn-glycerol + ATP = 1-octadecanoyl-2-(4Z,7Z,10Z,13Z,16Z,19Z-docosahexaenoyl)-sn-glycero-3-phosphate + ADP + H(+) [RHEA:40359]
  1-octadecanoyl-2-(9Z-octadecenoyl)-sn-glycerol + ATP = 1-octadecanoyl-2-(9Z-octadecenoyl)-sn-glycero-3-phosphate + ADP + H(+) [RHEA:43424]
Member: diacylglycerol kinase (ATP) (EC 2.7.1.107); alkylglycerol kinase (EC 2.7.1.93). Genes: DGKZ (A0A8C4K2U7)
  1,2-di-(9Z-octadecenoyl)-sn-glycerol + ATP = 1,2-di-(9Z-octadecenoyl)-sn-glycero-3-phosphate + ADP + H(+) [RHEA:40327]
  a 1,2-diacyl-sn-glycerol + ATP = a 1,2-diacyl-sn-glycero-3-phosphate + ADP + H(+) [RHEA:10272]
  1-octadecanoyl-2-(5Z,8Z,11Z,14Z-eicosatetraenoyl)-sn-glycerol + ATP = 1-octadecanoyl-2-(5Z,8Z,11Z,14Z-eicosatetraenoyl)-sn-glycero-3-phosphate + ADP + H(+) [RHEA:40323]
  1,2-didecanoyl-sn-glycerol + ATP = 1,2-didecanoyl-sn-glycero-3-phosphate + ADP + H(+) [RHEA:43428]
  1-O-hexadecyl-sn-glycerol + ATP = 1-O-hexadecyl-sn-glycero-3-phosphate + ADP + H(+) [RHEA:41672]
  1-O-hexadecyl-2-acetyl-sn-glycerol + ATP = 1-O-hexadecyl-2-acetyl-sn-glycero-3-phosphate + ADP + H(+) [RHEA:41676]
  a 1-O-alkyl-sn-glycerol + ATP = a 1-O-alkyl-sn-glycero-3-phosphate + ADP + H(+) [RHEA:16937]
  1-O-alkyl-2-acyl-sn-glycerol + ATP = 1-O-alkyl-2-acyl-sn-glycero-3-phosphate + ADP + H(+) [RHEA:44072]
  1-O-hexadecyl-2-(9Z-octadecenoyl)-sn-glycerol + ATP = 1-O-hexadecyl-2-(9Z-octadecenoyl)-sn-glycero-3-phosphate + ADP + H(+) [RHEA:40407]
  1-O-hexadecyl-2-(5Z,8Z,11Z,14Z-eicosatetraenoyl)-sn-glycerol + ATP = 1-O-hexadecyl-2-(5Z,8Z,11Z,14Z-eicosatetraenoyl)-sn-glycero-3-phosphate + ADP + H(+) [RHEA:40403]
  1-hexadecanoyl-2-(9Z-octadecenoyl)-sn-glycerol + ATP = 1-hexadecanoyl-2-(9Z-octadecenoyl)-sn-glycero-3-phosphate + ADP + H(+) [RHEA:43416]
  1,2-di-(5Z,8Z,11Z,14Z)-eicosatetraenoyl-sn-glycerol + ATP = 1,2-di-(5Z,8Z,11Z,14Z)-eicosatetraenoyl-sn-glycero-3-phosphate + ADP + H(+) [RHEA:40351]
  1-eicosanoyl-2-(5Z,8Z,11Z,14Z)-eicosatetraenoyl-sn-glycerol + ATP = 1-eicosanoyl-2-(5Z,8Z,11Z,14Z)-eicosatetraenoyl-sn-glycero-3-phosphate + ADP + H(+) [RHEA:40331]
  1-hexadecanoyl-2-(5Z,8Z,11Z,14Z-eicosatetraenoyl)-sn-glycerol + ATP = 1-hexadecanoyl-2-(5Z,8Z,11Z,14Z-eicosatetraenoyl)-sn-glycero-3-phosphate + ADP + H(+) [RHEA:40335]
  1,2-ditetradecanoyl-sn-glycerol + ATP = 1,2-ditetradecanoyl-sn-glycero-3-phosphate + ADP + H(+) [RHEA:43444]
  1-(9Z-octadecenoyl)-2-hexadecanoyl-sn-glycerol + ATP = 1-(9Z)-octadecenoyl-2-hexadecanoyl-sn-glycero-3-phosphate + ADP + H(+) [RHEA:43420]
  1-octadecanoyl-2-(9Z-octadecenoyl)-sn-glycerol + ATP = 1-octadecanoyl-2-(9Z-octadecenoyl)-sn-glycero-3-phosphate + ADP + H(+) [RHEA:43424]
  1-octadecanoyl-2-(4Z,7Z,10Z,13Z,16Z,19Z-docosahexaenoyl)-sn-glycerol + ATP = 1-octadecanoyl-2-(4Z,7Z,10Z,13Z,16Z,19Z-docosahexaenoyl)-sn-glycero-3-phosphate + ADP + H(+) [RHEA:40359]
Member: diacylglycerol kinase (ATP) (EC 2.7.1.107); alkylglycerol kinase (EC 2.7.1.93). Genes: DGKZ (A0A8C4JYV9)
  1,2-di-(9Z-octadecenoyl)-sn-glycerol + ATP = 1,2-di-(9Z-octadecenoyl)-sn-glycero-3-phosphate + ADP + H(+) [RHEA:40327]
  a 1,2-diacyl-sn-glycerol + ATP = a 1,2-diacyl-sn-glycero-3-phosphate + ADP + H(+) [RHEA:10272]
  1-octadecanoyl-2-(5Z,8Z,11Z,14Z-eicosatetraenoyl)-sn-glycerol + ATP = 1-octadecanoyl-2-(5Z,8Z,11Z,14Z-eicosatetraenoyl)-sn-glycero-3-phosphate + ADP + H(+) [RHEA:40323]
  1,2-didecanoyl-sn-glycerol + ATP = 1,2-didecanoyl-sn-glycero-3-phosphate + ADP + H(+) [RHEA:43428]
  1-O-alkyl-2-acyl-sn-glycerol + ATP = 1-O-alkyl-2-acyl-sn-glycero-3-phosphate + ADP + H(+) [RHEA:44072]
  a 1-O-alkyl-sn-glycerol + ATP = a 1-O-alkyl-sn-glycero-3-phosphate + ADP + H(+) [RHEA:16937]
  1-O-hexadecyl-sn-glycerol + ATP = 1-O-hexadecyl-sn-glycero-3-phosphate + ADP + H(+) [RHEA:41672]
  1-O-hexadecyl-2-acetyl-sn-glycerol + ATP = 1-O-hexadecyl-2-acetyl-sn-glycero-3-phosphate + ADP + H(+) [RHEA:41676]
  1-O-hexadecyl-2-(5Z,8Z,11Z,14Z-eicosatetraenoyl)-sn-glycerol + ATP = 1-O-hexadecyl-2-(5Z,8Z,11Z,14Z-eicosatetraenoyl)-sn-glycero-3-phosphate + ADP + H(+) [RHEA:40403]
  1-hexadecanoyl-2-(9Z-octadecenoyl)-sn-glycerol + ATP = 1-hexadecanoyl-2-(9Z-octadecenoyl)-sn-glycero-3-phosphate + ADP + H(+) [RHEA:43416]
  1-O-hexadecyl-2-(9Z-octadecenoyl)-sn-glycerol + ATP = 1-O-hexadecyl-2-(9Z-octadecenoyl)-sn-glycero-3-phosphate + ADP + H(+) [RHEA:40407]
  1-hexadecanoyl-2-(5Z,8Z,11Z,14Z-eicosatetraenoyl)-sn-glycerol + ATP = 1-hexadecanoyl-2-(5Z,8Z,11Z,14Z-eicosatetraenoyl)-sn-glycero-3-phosphate + ADP + H(+) [RHEA:40335]
  1-eicosanoyl-2-(5Z,8Z,11Z,14Z)-eicosatetraenoyl-sn-glycerol + ATP = 1-eicosanoyl-2-(5Z,8Z,11Z,14Z)-eicosatetraenoyl-sn-glycero-3-phosphate + ADP + H(+) [RHEA:40331]
  1,2-di-(5Z,8Z,11Z,14Z)-eicosatetraenoyl-sn-glycerol + ATP = 1,2-di-(5Z,8Z,11Z,14Z)-eicosatetraenoyl-sn-glycero-3-phosphate + ADP + H(+) [RHEA:40351]
  1-octadecanoyl-2-(9Z-octadecenoyl)-sn-glycerol + ATP = 1-octadecanoyl-2-(9Z-octadecenoyl)-sn-glycero-3-phosphate + ADP + H(+) [RHEA:43424]
  1-octadecanoyl-2-(4Z,7Z,10Z,13Z,16Z,19Z-docosahexaenoyl)-sn-glycerol + ATP = 1-octadecanoyl-2-(4Z,7Z,10Z,13Z,16Z,19Z-docosahexaenoyl)-sn-glycero-3-phosphate + ADP + H(+) [RHEA:40359]
  1,2-ditetradecanoyl-sn-glycerol + ATP = 1,2-ditetradecanoyl-sn-glycero-3-phosphate + ADP + H(+) [RHEA:43444]
  1-(9Z-octadecenoyl)-2-hexadecanoyl-sn-glycerol + ATP = 1-(9Z)-octadecenoyl-2-hexadecanoyl-sn-glycero-3-phosphate + ADP + H(+) [RHEA:43420]
Member: diacylglycerol kinase (ATP) (EC 2.7.1.107); alkylglycerol kinase (EC 2.7.1.93). Genes: DGKZ (A0A8C4P8T6)
  1,2-di-(9Z-octadecenoyl)-sn-glycerol + ATP = 1,2-di-(9Z-octadecenoyl)-sn-glycero-3-phosphate + ADP + H(+) [RHEA:40327]
  a 1,2-diacyl-sn-glycerol + ATP = a 1,2-diacyl-sn-glycero-3-phosphate + ADP + H(+) [RHEA:10272]
  1-octadecanoyl-2-(5Z,8Z,11Z,14Z-eicosatetraenoyl)-sn-glycerol + ATP = 1-octadecanoyl-2-(5Z,8Z,11Z,14Z-eicosatetraenoyl)-sn-glycero-3-phosphate + ADP + H(+) [RHEA:40323]
  1,2-didecanoyl-sn-glycerol + ATP = 1,2-didecanoyl-sn-glycero-3-phosphate + ADP + H(+) [RHEA:43428]
  1-O-alkyl-2-acyl-sn-glycerol + ATP = 1-O-alkyl-2-acyl-sn-glycero-3-phosphate + ADP + H(+) [RHEA:44072]
  1-O-hexadecyl-2-acetyl-sn-glycerol + ATP = 1-O-hexadecyl-2-acetyl-sn-glycero-3-phosphate + ADP + H(+) [RHEA:41676]
  a 1-O-alkyl-sn-glycerol + ATP = a 1-O-alkyl-sn-glycero-3-phosphate + ADP + H(+) [RHEA:16937]
  1-O-hexadecyl-sn-glycerol + ATP = 1-O-hexadecyl-sn-glycero-3-phosphate + ADP + H(+) [RHEA:41672]
  1-O-hexadecyl-2-(5Z,8Z,11Z,14Z-eicosatetraenoyl)-sn-glycerol + ATP = 1-O-hexadecyl-2-(5Z,8Z,11Z,14Z-eicosatetraenoyl)-sn-glycero-3-phosphate + ADP + H(+) [RHEA:40403]
  1-hexadecanoyl-2-(9Z-octadecenoyl)-sn-glycerol + ATP = 1-hexadecanoyl-2-(9Z-octadecenoyl)-sn-glycero-3-phosphate + ADP + H(+) [RHEA:43416]
  1-O-hexadecyl-2-(9Z-octadecenoyl)-sn-glycerol + ATP = 1-O-hexadecyl-2-(9Z-octadecenoyl)-sn-glycero-3-phosphate + ADP + H(+) [RHEA:40407]
  1-hexadecanoyl-2-(5Z,8Z,11Z,14Z-eicosatetraenoyl)-sn-glycerol + ATP = 1-hexadecanoyl-2-(5Z,8Z,11Z,14Z-eicosatetraenoyl)-sn-glycero-3-phosphate + ADP + H(+) [RHEA:40335]
  1-eicosanoyl-2-(5Z,8Z,11Z,14Z)-eicosatetraenoyl-sn-glycerol + ATP = 1-eicosanoyl-2-(5Z,8Z,11Z,14Z)-eicosatetraenoyl-sn-glycero-3-phosphate + ADP + H(+) [RHEA:40331]
  1,2-di-(5Z,8Z,11Z,14Z)-eicosatetraenoyl-sn-glycerol + ATP = 1,2-di-(5Z,8Z,11Z,14Z)-eicosatetraenoyl-sn-glycero-3-phosphate + ADP + H(+) [RHEA:40351]
  1-octadecanoyl-2-(9Z-octadecenoyl)-sn-glycerol + ATP = 1-octadecanoyl-2-(9Z-octadecenoyl)-sn-glycero-3-phosphate + ADP + H(+) [RHEA:43424]
  1-octadecanoyl-2-(4Z,7Z,10Z,13Z,16Z,19Z-docosahexaenoyl)-sn-glycerol + ATP = 1-octadecanoyl-2-(4Z,7Z,10Z,13Z,16Z,19Z-docosahexaenoyl)-sn-glycero-3-phosphate + ADP + H(+) [RHEA:40359]
  1-(9Z-octadecenoyl)-2-hexadecanoyl-sn-glycerol + ATP = 1-(9Z)-octadecenoyl-2-hexadecanoyl-sn-glycero-3-phosphate + ADP + H(+) [RHEA:43420]
  1,2-ditetradecanoyl-sn-glycerol + ATP = 1,2-ditetradecanoyl-sn-glycero-3-phosphate + ADP + H(+) [RHEA:43444]
Member: diacylglycerol kinase (ATP) (EC 2.7.1.107). Genes: DGKE (A0A8C4K476)
  1,2-di-(9Z-octadecenoyl)-sn-glycerol + ATP = 1,2-di-(9Z-octadecenoyl)-sn-glycero-3-phosphate + ADP + H(+) [RHEA:40327]
  a 1,2-diacyl-sn-glycerol + ATP = a 1,2-diacyl-sn-glycero-3-phosphate + ADP + H(+) [RHEA:10272]
  1-octadecanoyl-2-(9Z,12Z)-octadecadienoyl-sn-glycerol + ATP = 1-octadecanoyl-2-(9Z,12Z-octadecadienoyl)-sn-glycero-3-phosphate + ADP + H(+) [RHEA:40339]
  1,2-di-(5Z,8Z,11Z,14Z)-eicosatetraenoyl-sn-glycerol + ATP = 1,2-di-(5Z,8Z,11Z,14Z)-eicosatetraenoyl-sn-glycero-3-phosphate + ADP + H(+) [RHEA:40351]
  1-hexadecanoyl-2-(5Z,8Z,11Z,14Z-eicosatetraenoyl)-sn-glycerol + ATP = 1-hexadecanoyl-2-(5Z,8Z,11Z,14Z-eicosatetraenoyl)-sn-glycero-3-phosphate + ADP + H(+) [RHEA:40335]
  1-eicosanoyl-2-(5Z,8Z,11Z,14Z)-eicosatetraenoyl-sn-glycerol + ATP = 1-eicosanoyl-2-(5Z,8Z,11Z,14Z)-eicosatetraenoyl-sn-glycero-3-phosphate + ADP + H(+) [RHEA:40331]
  1,2-di-(9Z,12Z-octadecadienoyl)-sn-glycerol + ATP = 1,2-di-(9Z,12Z-octadecadienoyl)-sn-glycero-3-phosphate + ADP + H(+) [RHEA:40355]
Member: diacylglycerol kinase (ATP) (EC 2.7.1.107); acylglycerol kinase (EC 2.7.1.94); ceramide kinase (EC 2.7.1.138). Genes: AGK (A0A8C4JVM5)
  1,2-di-(9Z-octadecenoyl)-sn-glycerol + ATP = 1,2-di-(9Z-octadecenoyl)-sn-glycero-3-phosphate + ADP + H(+) [RHEA:40327]
  a 1,2-diacyl-sn-glycerol + ATP = a 1,2-diacyl-sn-glycero-3-phosphate + ADP + H(+) [RHEA:10272]
  1-(9Z-octadecenoyl)-sn-glycerol + ATP = 1-(9Z-octadecenoyl)-sn-glycero-3-phosphate + ADP + H(+) [RHEA:41079]
  a monoacylglycerol + ATP = a monoacyl-sn-glycero-3-phosphate + ADP + H(+) [RHEA:19293]
  a 2-acylglycerol + ATP = a 2-acyl-sn-glycerol 3-phosphate + ADP + H(+) [RHEA:39847]
  a 1-acyl-sn-glycerol + ATP = a 1-acyl-sn-glycero-3-phosphate + ADP + H(+) [RHEA:33747]
  1-(5Z,8Z,11Z,14Z-eicosatetraenoyl)-sn-glycerol + ATP = 1-(5Z,8Z,11Z,14Z-eicosatetraenoyl)-sn-glycero-3-phosphate + ADP + H(+) [RHEA:43328]
  an N-acylsphing-4-enine + ATP = an N-acylsphing-4-enine 1-phosphate + ADP + H(+) [RHEA:17929]
  1-hexadecanoyl-sn-glycerol + ATP = 1-hexadecanoyl-sn-glycero-3-phosphate + ADP + H(+) [RHEA:43308]
  N-(hexanoyl)sphing-4-enine + ATP = N-hexanoylsphing-4-enine 1-phosphate + ADP + H(+) [RHEA:43312]
  2-(5Z,8Z,11Z,14Z-eicosatetraenoyl)-glycerol + ATP = 2-(5Z,8Z,11Z,14Z-eicosatetraenoyl)-sn-glycero-3-phosphate + ADP + H(+) [RHEA:43316]
Member: diacylglycerol O-acyltransferase (EC 2.3.1.20); retinol O-fatty-acyltransferase (EC 2.3.1.76). Genes: ENSDNVG00000017393.1 (A0A8C4KN86)
  1-O-(9Z-octadecenyl)-glycerol + (9Z)-octadecenoyl-CoA = 1-O-(9Z-octadecyl)-3-(9Z-octadecenoyl)-glycerol + CoA [RHEA:55340]
  1,2-di-(9Z-octadecenoyl)-sn-glycerol + (9Z)-octadecenoyl-CoA = 1,2,3-tri-(9Z-octadecenoyl)-glycerol + CoA [RHEA:38219]
  2-(9Z-octadecenoyl)-glycerol + (9Z)-octadecenoyl-CoA = 1,2-di-(9Z-octadecenoyl)-sn-glycerol + CoA [RHEA:37911]
  1-(9Z-octadecenoyl)-glycerol + (9Z)-octadecenoyl-CoA = 1,2-di-(9Z-octadecenoyl)-glycerol + CoA [RHEA:37915]
  hexadecane-1,2-diol + 2 hexadecanoyl-CoA = 1,2-O,O-dihexadecanoyl-1,2-hexadecanediol + 2 CoA [RHEA:38211]
  13-cis-retinol + hexadecanoyl-CoA = 13-cis-retinyl hexadecanoate + CoA [RHEA:55296]
  hexadecan-1-ol + hexadecanoyl-CoA = hexadecyl hexadecanoate + CoA [RHEA:38167]
  hexadecane-1,2-diol + hexadecanoyl-CoA = 2-hydroxyhexadecyl hexadecanoate + CoA [RHEA:38171]
  2-(9Z-octadecenoyl)-glycerol + hexadecanoyl-CoA = 1-hexadecanoyl-2-(9Z-octadecenoyl)-sn-glycerol + CoA [RHEA:38071]
  an acyl-CoA + a 1,2-diacyl-sn-glycerol = a triacyl-sn-glycerol + CoA [RHEA:10868]
  1,3-di-(9Z-octadecenoyl)-glycerol + (9Z)-octadecenoyl-CoA = 1,2,3-tri-(9Z-octadecenoyl)-glycerol + CoA [RHEA:38435]
  2,3-di-(9Z)-octadecenoyl-sn-glycerol + (9Z)-octadecenoyl-CoA = 1,2,3-tri-(9Z-octadecenoyl)-glycerol + CoA [RHEA:38439]
  1-octadecanoyl-2-(5Z,8Z,11Z,14Z-eicosatetraenoyl)-sn-glycerol + (9Z)-octadecenoyl-CoA = 1-octadecanoyl-2-(5Z,8Z,11Z,14Z)-eicosatetraenoyl-3-(9Z)-octadecenoyl-sn-glycerol + CoA [RHEA:38307]
  1,2-di-(9Z-octadecenoyl)-glycerol + (9Z)-octadecenoate + H(+) = 1,2,3-tri-(9Z-octadecenoyl)-glycerol + H2O [RHEA:38379]
  all-trans-retinol + hexadecanoyl-CoA = all-trans-retinyl hexadecanoate + CoA [RHEA:38175]
  1-O-(9Z-octadecyl)-3-(9Z-octadecenoyl)-glycerol + (9Z)-octadecenoyl-CoA = 1-O-(9Z-octadecenyl)-2,3-di-(9Z-octadecenoyl)glycerol + CoA [RHEA:55344]
  1,2-di-(9Z-octadecenoyl)-sn-glycerol + hexadecanoyl-CoA = 1,2-di-(9Z)-octadecenoyl-3-hexadecanoyl-sn-glycerol + CoA [RHEA:38163]
  all-trans-retinol + an acyl-CoA = an all-trans-retinyl ester + CoA [RHEA:11488]

Pathway: glycerolipid metabolism (lipid metabolism) in Dromaius novaehollandiae.
